Biotin biosynthesis in Kiritimatiella glycovorans

Class: Cofactor biosynthesis. Proteins placed by automatic annotation (unreviewed entries).

Sub-pathway: 7,8-diaminononanoate from 8-amino-7-oxononanoate (SAM route)
Step 1 of 1: adenosylmethionine--8-amino-7-oxononanoate transaminase (EC 2.6.1.62). Genes: bioA (L21SP4_02145, A0A0G3EMP1)
  (8S)-8-amino-7-oxononanoate + S-adenosyl-L-methionine = S-adenosyl-4-methylsulfanyl-2-oxobutanoate + (7R,8S)-7,8-diammoniononanoate [RHEA:16861]

Sub-pathway: biotin from 7,8-diaminononanoate
Step 1 of 2: dethiobiotin synthase (EC 6.3.3.3). Genes: bioD1 (L21SP4_00481, A0A0G3EG06)
  (7R,8S)-7,8-diammoniononanoate + CO2 + ATP = (4R,5S)-dethiobiotin + ADP + phosphate + 3 H(+) [RHEA:15805]
Step 2 of 2: biotin synthase (EC 2.8.1.6). Genes: bioB_1 (L21SP4_01045, A0A0G3ECW5)
  (4R,5S)-dethiobiotin + (sulfur carrier)-SH + 2 reduced [2Fe-2S]-[ferredoxin] + 2 S-adenosyl-L-methionine = (sulfur carrier)-H + biotin + 2 5'-deoxyadenosine + 2 L-methionine + 2 oxidized [2Fe-2S]-[ferredoxin] [RHEA:22060]

Not placed at a step:
Member: 8-amino-7-oxononanoate synthase (EC 2.3.1.47). Genes: bioF (L21SP4_02230, A0A0G3EJ43)
  6-carboxyhexanoyl-[ACP] + L-alanine + H(+) = (8S)-8-amino-7-oxononanoate + holo-[ACP] + CO2 [RHEA:42288]
